Glycine biosynthesis in Luteibacter pinisoli

Class: Amino-acid biosynthesis. Proteins placed by automatic annotation (unreviewed entries).

Sub-pathway: glycine from L-serine
Step 1 of 1: glycine hydroxymethyltransferase (EC 2.1.2.1). Genes: glyA (FIV34_16720, A0A4Y5Z988)
  (6R)-5,10-methylene-5,6,7,8-tetrahydrofolate + glycine + H2O = (6S)-5,6,7,8-tetrahydrofolate + L-serine [RHEA:15481]
